RNA processing > pre-RNA splicing > U2-type-intron-specific major spliceosome > U4/U6 small nuclear ribonucleoprotein particle (snRNP) > protein factor (NHP2L1/SNU13)
Spirodela polyrhiza, MapMan bin assignment (MapMan store resource 545)

Identifier: 16.1.1.3.4
Parent bin: RNA processing > pre-RNA splicing > U2-type-intron-specific major spliceosome > U4/U6 small nuclear ribonucleoprotein particle (snRNP)

Genes assigned to this bin (3):
- spipo12g0013200
- spipo3g0108900
- spipo9g0023000
